Organism: Lupinus albus
Source: MapMan bin assignment (PLAZA 5.0)

Genes assigned to this bin (1):
- Lalb_Chr22g0354371

MapMan bin: Protein modification > cysteine disulfide formation > chloroplast > protein disulfide isomerase (LQY1)
Identifier: 18.12.2.2
Parent bin: Protein modification > cysteine disulfide formation > chloroplast
